Organism: Burkholderia vietnamiensis G4. Proteins placed by automatic annotation (unreviewed entries).

Sub-pathway: D-glyceraldehyde 3-phosphate and glycerone phosphate from D-glucose
Step 2 of 4: glucose-6-phosphate isomerase (EC 5.3.1.9). Genes: pgi (Bcep1808_1849, A4JEZ9), pgi (Bcep1808_3217, A4JIV4)
  alpha-D-glucose 6-phosphate = beta-D-fructose 6-phosphate [RHEA:11816]
Step 4 of 4: fructose-bisphosphate aldolase (EC 4.1.2.13). Genes: Bcep1808_2741 (A4JHH9)
  beta-D-fructose 1,6-bisphosphate = D-glyceraldehyde 3-phosphate + dihydroxyacetone phosphate [RHEA:14729]

Sub-pathway: D-glyceraldehyde 3-phosphate from glycerone phosphate
Step 1 of 1: triose-phosphate isomerase (EC 5.3.1.1). Genes: tpiA (Bcep1808_2336, A4JGD2)
  D-glyceraldehyde 3-phosphate = dihydroxyacetone phosphate [RHEA:18585]

Sub-pathway: pyruvate from D-glyceraldehyde 3-phosphate
Step 2 of 5: phosphoglycerate kinase (EC 2.7.2.3). Genes: pgk (Bcep1808_2743, A4JHI1)
  (2R)-3-phosphoglycerate + ATP = (2R)-3-phospho-glyceroyl phosphate + ADP [RHEA:14801]
Step 5 of 5: pyruvate kinase (EC 2.7.1.40). Genes: Bcep1808_2742 (A4JHI0)
  pyruvate + ATP = phosphoenolpyruvate + ADP + H(+) [RHEA:18157]

Pathway: glycolysis (carbohydrate degradation) in Burkholderia vietnamiensis G4.
